Cysteine Metabolism in Sandaracinus amylolyticus DSM 53668
Subsystem of EMBL GEMs Sandaracinus amylolyticus DSM 53668, a genome-scale metabolic model of Sandaracinus amylolyticus DSM 53668. It holds 15 reactions and 27 genes.
The model file names no subsystems; reactions are grouped by the subsystem or pathway that their identifiers have in BiGG, VMH, KEGG or MetaCyc, so a group may be only a fragment of its pathway.

1. Alanyl aminopeptidase (cys-gly), EC 3.4.13.18
   Cys-Gly + H2O -> L-Cysteine + Glycine  (cytosol)
   Genes: WP_053232815.1 or WP_053234806.1 or WP_083458425.1

2. Cysteine synthase  Thiosulfate, EC 2.5.1.47, 2.5.1.49, 4.2.99.8
   O-Acetyl-L-serine + Reduced thioredoxin + Thiosulfate <-> Acetate + L-Cysteine + H+ + Sulfite + Oxidized thioredoxin  (cytosol)
   Genes: WP_053234006.1

3. Cysteine Desulfhydrase, EC 4.4.1.8
   L-Cysteine + H2O -> Hydrogen sulfide + Ammonium + Pyruvate  (cytosol)
   Genes: WP_053235405.1 or WP_053238679.1 or WP_083457089.1

4. Cysteine synthase, EC 2.5.1.65
   O-Acetyl-L-serine + Hydrogen sulfide -> Acetate + L-Cysteine + H+  (cytosol)
   Genes: WP_053234000.1 or WP_053234006.1 or WP_053235148.1 or WP_053236225.1 or WP_053238821.1

5. Cysteine desulfurase
   L-Cysteine -> L-Alanine + Sulfur  (cytosol)
   Genes: WP_053234806.1

6. Cysteine synthase, EC 2.5.1.47, 2.5.1.65
   O-Acetyl-L-serine + Hydrogen sulfide -> Acetate + L-Cysteine  (cytosol)
   Genes: WP_053234006.1

7. Sulfite reductase  NADPH2, EC 1.8.1.2
   5 H+ + 3 Nicotinamide adenine dinucleotide phosphate - reduced + Sulfite -> 3 H2O + Hydrogen sulfide + 3 Nicotinamide adenine dinucleotide phosphate  (cytosol)
   Genes: WP_075098028.1

8. Sulfate adenyltransferase, EC 2.7.7.4
   ATP + GTP + H2O + Sulfate -> Adenosine 5'-phosphosulfate + GDP + Phosphate + Diphosphate  (cytosol)
   Genes: WP_053232793.1 or (WP_053236169.1 and WP_053236170.1)

9. Adenylyl-sulfate kinase, EC 2.7.1.25
   Adenosine 5'-phosphosulfate + ATP -> ADP + H+ + 3'-Phosphoadenylyl sulfate  (cytosol)
   Genes: WP_053232094.1 or WP_053234657.1 or WP_075097567.1 or (WP_053236169.1 and WP_053236170.1)

10. Phosphoadenylyl-sulfate reductase (thioredoxin), EC 1.8.4.8
   3'-Phosphoadenylyl sulfate + Reduced thioredoxin -> 2 H+ + Adenosine 3',5'-bisphosphate + Sulfite + Oxidized thioredoxin  (cytosol)
   Genes: WP_053232692.1 or WP_053233823.1 or WP_053238225.1

11. 3',5'-bisphosphate nucleotidase, EC 3.1.3.7
   H2O + Adenosine 3',5'-bisphosphate -> AMP + Phosphate  (cytosol)
   Genes: WP_053238055.1 or WP_053238912.1

12. Phosphoadenylyl-sulfate reductase (glutaredoxin), EC 1.8.4.8
   Glutaredoxin (reduced) + 3'-Phosphoadenylyl sulfate -> Glutaredoxin (oxidized) + 2 H+ + Adenosine 3',5'-bisphosphate + Sulfite  (cytosol)
   Genes: WP_053233069.1 or WP_053236909.1

13. Serine O-acetyltransferase, EC 2.3.1.30
   Acetyl-CoA + L-Serine <-> O-Acetyl-L-serine + Coenzyme A  (cytosol)
   Genes: WP_053233147.1

14. O-acetyl-L-serine sulfhydrylase, EC 2.5.1.47
   O-Acetyl-L-serine + Thiosulfate -> Acetate + S-Sulfo-L-cysteine  (cytosol)
   Genes: WP_053234006.1 or WP_053238180.1 or WP_053238821.1

15. S-sulfo-L-cysteine sulfite lyase
   2 Reduced glutathione + S-Sulfo-L-cysteine -> L-Cysteine + Oxidized glutathione + H+ + Sulfite  (cytosol)